Propanoate metabolism in Parasporobacterium paucivorans DSM 15970
Subsystem of AGORA2 Parasporobacterium paucivorans DSM 15970, a genome-scale metabolic model of Parasporobacterium paucivorans DSM 15970, version 2.01. It holds 4 reactions and 7 genes.
Reactions are grouped by the subsystem they have in other AGORA2 strains.

1. Acetoacetyl Coenzyme A:Acetate Coa-Transferase (AACOAT), EC 6.2.1.16
   Acetoacetate + ATP + CoA → Acetoacetyl-CoA + AMP + Diphosphate  (cytoplasm)
   Genes: (BUA79_RS10755 or BUA79_RS05785 or BUA79_RS08710) and unknown gene
   Rhea 16120; KEGG R01357; MetaNetX MNXR95136

2. Acetate Coenzyme A Ligase (ADP-Forming) (ACCOAL), EC 6.2.1.13
   ATP + CoA + Propionate → ADP + phosphate + Propanoyl-CoA  (cytoplasm)
   Genes: unknown gene and BUA79_RS08700
   MetaNetX MNXR95221

3. Phosphate acetyltransferase (PTA2), EC 2.3.1.8
   phosphate + Propanoyl-CoA → CoA + Propanoyl phosphate  (cytoplasm)
   Genes: BUA79_RS05220
   MetaNetX MNXR4501

4. Propionate kinase (PPAKr), EC 2.7.2.1
   ADP + Propanoyl phosphate ⇌ ATP + Propionate  (cytoplasm)
   Genes: BUA79_RS05215 or BUA79_RS06630
   MetaNetX MNXR4375